Organism: marine gamma proteobacterium HTCC2143. Proteins placed by automatic annotation (unreviewed entries).

Member: phosphatidylglycerol--prolipoprotein diacylglyceryl transferase (EC 2.5.1.145). Genes: lgt (GP2143_16591, A0Y9T8)
  L-cysteinyl-[prolipoprotein] + a 1,2-diacyl-sn-glycero-3-phospho-(1'-sn-glycerol) = an S-1,2-diacyl-sn-glyceryl-L-cysteinyl-[prolipoprotein] + sn-glycerol 1-phosphate + H(+) [RHEA:56712]

Pathway: lipoprotein biosynthesis (diacylglyceryl transfer) (protein modification) in marine gamma proteobacterium HTCC2143.
